Pathway: Linoleic acid metabolism - Carya illinoinensis (pecan)
KEGG pathway cill00591
Organism: Carya illinoinensis (pecan) (Eukaryotes > Plants > Eudicots > Walnut family)
The steps and any description are KEGG's general ones. This genome's genes are matched to them by orthology.
Class: Metabolism > Lipid metabolism

Reactions
* Phosphatidylcholine => Linoleate. Phosphatidylcholine + H2O <=> 1-Acyl-sn-glycero-3-phosphocholine + Linoleate (R07064, EC 3.1.1.4). Catalysed by secretory phospholipase A2: 122310206, 122312401, 122314063; TAG lipase / steryl ester hydrolase / phospholipase A2 / LPA acyltransferase: 122279149, 122275268.
* Linoleate => (9Z,11E)-(13S)-13-Hydroperoxyoctadeca-9,11-dienoic acid. Linoleate + Oxygen <=> (9Z,11E)-(13S)-13-Hydroperoxyoctadeca-9,11-dienoic acid (R03626, EC 1.13.11.12). Catalysed by lipoxygenase: 122309741, 122279742, 122280673, 122291432, 122291544, 122291546, 122292175, 122292176, 122293185, 122293511, 122294211.
* Linoleate => 9(S)-HPODE. Linoleate + Oxygen <=> 9(S)-HPODE (R07057, EC 1.13.11.58). Catalysed by linoleate 9S-lipoxygenase: 122300549, 122314898, 122314899, 122318427, 122318428, 122275176.
